Organism: Nyssa sinensis. Proteins placed by automatic annotation (unreviewed entries).

Sub-pathway: 5-amino-6-(D-ribitylamino)uracil from GTP
Step 1 of 4: GTP cyclohydrolase II (EC 3.5.4.25). Genes: F0562_020413 (A0A5J5BRQ7), F0562_003196 (A0A5J5BYH7), F0562_001272 (A0A5J5C6W2)
  GTP + 4 H2O = 2,5-diamino-6-hydroxy-4-(5-phosphoribosylamino)-pyrimidine + formate + 2 phosphate + 3 H(+) [RHEA:23704]
Step 3 of 4: 5-amino-6-(5-phosphoribosylamino)uracil reductase (EC 1.1.1.193). Genes: F0562_029129 (A0A5J5B666)
  5-amino-6-(5-phospho-D-ribitylamino)uracil + NADP(+) = 5-amino-6-(5-phospho-D-ribosylamino)uracil + NADPH + H(+) [RHEA:17845]
  5-amino-6-(5-phospho-D-ribosylamino)uracil + H2O = 5,6-diaminouracil + D-ribose 5-phosphate [RHEA:55020]
  2,5-diamino-6-hydroxy-4-(5-phosphoribosylamino)-pyrimidine + H2O = 2,5,6-triamino-4-hydroxypyrimidine + D-ribose 5-phosphate [RHEA:23436]

Not placed at a step:
Other members. Genes: F0562_019217 (A0A5J4ZEU0), F0562_028907 (A0A5J5B157)

Pathway: riboflavin biosynthesis (cofactor biosynthesis) in Nyssa sinensis.
